A KEGG organism pathway
Organism: Ewingella americana (Prokaryotes > Bacteria > Enterobacteria > Ewingella)
Derived from the reference map by orthology, which does not show that the pathway is active here.
Only part of this genome's gene assignments is listed here.

Interactions and regulation (reference wiring, genes placed by orthology)
* Key: -> activation, -| inhibition, => induced expression, =| repressed expression, --- binding, -+- dissociation, ..> indirect effect, -/- lost interaction, ... state change.
* GXP68_15600 [iscS] -> sseA/GXP68_22085 [TST]
* GXP68_15600 [iscS] -> tusA
* tusA -> tusD
* tusD -> tusC; tusE
* tusE -> mnmA (binding/association)
* moaD --- moeB
* moaD -> moaE
* GXP68_15600 [iscS] -> moeB
* tusB -> tusC
* GXP68_15600 [iscS] -> thiI
* thiI --- GXP68_19760 [thiF]
* thiS -> GXP68_19760 [thiF]

Genes
* mnmA (GXP68_07820): tRNA 2-thiouridine(34) synthase MnmA [K00566; EC 2.8.1.13]
* sseA (GXP68_04250): 3-mercaptopyruvate sulfurtransferase [K01011; EC 2.8.1.1, 2.8.1.2]
* GXP68_22085: sulfurtransferase [K01011; EC 2.8.1.1, 2.8.1.2]
* GXP68_19760: HesA/MoeB/ThiF family protein [K03148; EC 2.7.7.73]
* thiI (GXP68_04495): tRNA 4-thiouridine(8) synthase ThiI [K03151; EC 2.8.1.4]
* thiS (GXP68_19765): sulfur carrier protein [K03154]
* moaE (GXP68_14580): molybdopterin synthase catalytic subunit MoaE [K03635; EC 2.8.1.12]
* moaD (GXP68_14585): sulfur-carrier protein [K03636]
* moaC (GXP68_14590): cyclic pyranopterin monophosphate synthase MoaC [K03637; EC 4.6.1.17]
* moaB (GXP68_14595): molybdenum cofactor biosynthesis protein B [K03638; EC 2.7.7.75]
* moaA (GXP68_14600): GTP 3',8-cyclase MoaA [K03639; EC 4.1.99.22]
* mog (GXP68_17730): molybdopterin adenylyltransferase [K03831; EC 2.7.7.75]
* tusA (GXP68_20175): sulfurtransferase TusA [K04085; EC 2.8.1.-]
* GXP68_15600: IscS subfamily cysteine desulfurase [K04487; EC 2.8.1.7]
* tusD (GXP68_01380): sulfurtransferase complex subunit TusD [K07235; EC 2.8.1.-]
* tusC (GXP68_01385): sulfurtransferase complex subunit TusC [K07236]
* tusB (GXP68_01390): sulfurtransferase complex subunit TusB [K07237]
* tusE (GXP68_13430): sulfurtransferase TusE [K11179; EC 2.8.1.-]
* moeB (GXP68_14035): molybdopterin-synthase adenylyltransferase [K21029; EC 2.7.7.80]

Name of this pathway: Sulfur relay system - Ewingella americana
KEGG pathway eame04122
Class: Genetic Information Processing > Folding, sorting and degradation

Ubiquitin and ubiquitin-like proteins (Ubls) are signalling messengers that control many cellular functions, such as cell proliferation, apoptosis, and DNA repair. It is suggested that Ub-protein modification evolved from prokaryotic sulfurtransfer systems. Molybdenum cofactor (Moco) and thiamin are sulfur-containing cofactors whose biosynthesis includes a key sulfur transfer step that uses unique sulfur carrier proteins, MoaD and ThiS. Ubiquitin, MoaD, and ThiS are all structurally related proteins whose C-termini are activated through adenylation by homologous E1-like enzymes. s2T biosynthesis may share similar chemistry with Moco and thiamin synthesis. In Saccharomyces cerevisiae, Urm1 and Uba4 function as part of a ubl protein conjugation system, though they have sequence homology to bacterial sulfur-transfer enzymes and the ability to function in sulfur transfer.
